Organism: Blattabacterium cuenoti STAT. Proteins placed by automatic annotation (unreviewed entries).

Sub-pathway: 5-amino-1-(5-phospho-D-ribosyl)imidazole from N(2)-formyl-N(1)-(5-phospho-D-ribosyl)glycinamide
Step 2 of 2: phosphoribosylformylglycinamidine cyclo-ligase (EC 6.3.3.1). Genes: purM (STAT_162, A0A224AJW1)
  2-formamido-N(1)-(5-O-phospho-beta-D-ribosyl)acetamidine + ATP = 5-amino-1-(5-phospho-beta-D-ribosyl)imidazole + ADP + phosphate + H(+) [RHEA:23032]

Sub-pathway: 5-amino-1-(5-phospho-D-ribosyl)imidazole-4-carboxylate from 5-amino-1-(5-phospho-D-ribosyl)imidazole (N5-CAIR route)
Step 2 of 2: 5-(carboxyamino)imidazole ribonucleotide mutase (EC 5.4.99.18). Genes: purE (STAT_159, A0A224AB51)
  5-carboxyamino-1-(5-phospho-D-ribosyl)imidazole + H(+) = 5-amino-1-(5-phospho-D-ribosyl)imidazole-4-carboxylate [RHEA:13193]

Sub-pathway: 5-amino-1-(5-phospho-D-ribosyl)imidazole-4-carboxamide from 5-amino-1-(5-phospho-D-ribosyl)imidazole-4-carboxylate
Step 1 of 2: phosphoribosylaminoimidazolesuccinocarboxamide synthase (EC 6.3.2.6). Genes: purC (STAT_160, A0A224AB54)
  5-amino-1-(5-phospho-D-ribosyl)imidazole-4-carboxylate + L-aspartate + ATP = (2S)-2-[5-amino-1-(5-phospho-beta-D-ribosyl)imidazole-4-carboxamido]succinate + ADP + phosphate + 2 H(+) [RHEA:22628]
Step 2 of 2: adenylosuccinate lyase (EC 4.3.2.2). Genes: purB (STAT_157, A0A224AI87)
  (2S)-2-[5-amino-1-(5-phospho-beta-D-ribosyl)imidazole-4-carboxamido]succinate = 5-amino-1-(5-phospho-beta-D-ribosyl)imidazole-4-carboxamide + fumarate [RHEA:23920]
  N(6)-(1,2-dicarboxyethyl)-AMP = fumarate + AMP [RHEA:16853]

Sub-pathway: IMP from 5-formamido-1-(5-phospho-D-ribosyl)imidazole-4-carboxamide
Step 1 of 1: IMP cyclohydrolase (EC 3.5.4.10); phosphoribosylaminoimidazolecarboxamide formyltransferase (EC 2.1.2.3). Genes: purH (STAT_164, A0A224AKE3)
  IMP + H2O = 5-formamido-1-(5-phospho-D-ribosyl)imidazole-4-carboxamide [RHEA:18445]
  (6R)-10-formyltetrahydrofolate + 5-amino-1-(5-phospho-beta-D-ribosyl)imidazole-4-carboxamide = 5-formamido-1-(5-phospho-D-ribosyl)imidazole-4-carboxamide + (6S)-5,6,7,8-tetrahydrofolate [RHEA:22192]

Sub-pathway: N(1)-(5-phospho-D-ribosyl)glycinamide from 5-phospho-alpha-D-ribose 1-diphosphate
Step 1 of 2: amidophosphoribosyltransferase (EC 2.4.2.14). Genes: purF (STAT_161, A0A224AB62)
  5-phospho-beta-D-ribosylamine + L-glutamate + diphosphate = 5-phospho-alpha-D-ribose 1-diphosphate + L-glutamine + H2O [RHEA:14905]
Step 2 of 2: phosphoribosylamine--glycine ligase (EC 6.3.4.13). Genes: purD (STAT_165, A0A224AIX9)
  5-phospho-beta-D-ribosylamine + glycine + ATP = N(1)-(5-phospho-beta-D-ribosyl)glycinamide + ADP + phosphate + H(+) [RHEA:17453]

Pathway: IMP biosynthesis via de novo pathway (purine metabolism) in Blattabacterium cuenoti STAT.
